A KEGG organism pathway
Organism: Cupriavidus oxalaticus (Prokaryotes > Bacteria > Betaproteobacteria > Cupriavidus)
Projected from a reference pathway through KEGG orthologs, so not all of it need apply to this organism.

Reaction sequence 1 (genes listed for only part of it)
Step 1: Sulfur-carrier protein => Adenylyl-[sulfur-carrier protein]. Reaction R07459. No gene is listed for this step.
Step 2: Adenylyl-[sulfur-carrier protein] => Thiocarboxy-[sulfur-carrier protein]. Reaction R07461. No gene is listed for this step.
Step 3: New starting compound: Glycine => Iminoglycine. Glycine + Oxygen <=> Iminoglycine + Hydrogen peroxide (R07463, EC 1.4.3.19). Catalysed by glycine oxidase: E0W60_11765.
Step 4: 1-Deoxy-D-xylulose 5-phosphate + Iminoglycine + Thiocarboxy-[sulfur-carrier protein] => 2-[(2R,5Z)-2-Carboxy-4-methylthiazol-5(2H)-ylidene]ethyl phosphate. 1-Deoxy-D-xylulose 5-phosphate + Iminoglycine + Thiocarboxy-[sulfur-carrier protein] <=> 2-[(2R,5Z)-2-Carboxy-4-methylthiazol-5(2H)-ylidene]ethyl phosphate + Sulfur-carrier protein + 2 H2O (R10247, EC 2.8.1.10). Catalysed by thiazole synthase: E0W60_11775.
Step 5: 2-[(2R,5Z)-2-Carboxy-4-methylthiazol-5(2H)-ylidene]ethyl phosphate => 2-(2-Carboxy-4-methylthiazol-5-yl)ethyl phosphate. Reaction R09977. No gene is listed for this step.
Step 6: New starting compound: Aminoimidazole ribotide => 4-Amino-2-methyl-5-(phosphooxymethyl)pyrimidine. Aminoimidazole ribotide + S-Adenosyl-L-methionine <=> 4-Amino-2-methyl-5-(phosphooxymethyl)pyrimidine + 5'-Deoxyadenosine + L-Methionine + Formate + CO (R03472, EC 4.1.99.17). Catalysed by phosphomethylpyrimidine synthase: thiC (E0W60_11760).
Step 7: 4-Amino-2-methyl-5-(phosphooxymethyl)pyrimidine => 4-Amino-5-hydroxymethyl-2-methylpyrimidine diphosphate. ATP + 4-Amino-2-methyl-5-(phosphooxymethyl)pyrimidine <=> ADP + 4-Amino-5-hydroxymethyl-2-methylpyrimidine diphosphate (R04509, EC 2.7.4.7). Catalysed by hydroxymethylpyrimidine/phosphomethylpyrimidine kinase: thiD (E0W60_11795).
Step 8: 4-Amino-5-hydroxymethyl-2-methylpyrimidine diphosphate + 2-(2-Carboxy-4-methylthiazol-5-yl)ethyl phosphate => Thiamin monophosphate. 4-Amino-5-hydroxymethyl-2-methylpyrimidine diphosphate + 2-(2-Carboxy-4-methylthiazol-5-yl)ethyl phosphate <=> Thiamin monophosphate + Diphosphate + CO2 (R10712, EC 2.5.1.3). Catalysed by thiamine-phosphate pyrophosphorylase: E0W60_11780.
Step 9: Thiamin monophosphate => Thiamin diphosphate. ATP + Thiamin monophosphate <=> ADP + Thiamin diphosphate (R00617, EC 2.7.4.16). Catalysed by thiamine-monophosphate kinase: thiL (E0W60_24855).

Reaction sequence 2 (genes listed for only part of it)
Step 1: 5-(2-Hydroxyethyl)-4-methylthiazole => 4-Methyl-5-(2-phosphooxyethyl)thiazole. Reaction R04448. No gene is listed for this step.
Step 2: New starting compound: 4-Amino-5-hydroxymethyl-2-methylpyrimidine => 4-Amino-2-methyl-5-(phosphooxymethyl)pyrimidine. ATP + 4-Amino-5-hydroxymethyl-2-methylpyrimidine <=> ADP + 4-Amino-2-methyl-5-(phosphooxymethyl)pyrimidine (R03471, EC 2.7.1.49). Catalysed by hydroxymethylpyrimidine/phosphomethylpyrimidine kinase: thiD.
Step 3: 4-Amino-2-methyl-5-(phosphooxymethyl)pyrimidine => 4-Amino-5-hydroxymethyl-2-methylpyrimidine diphosphate. Reaction R04509 (thiD), as in step 7 of reaction sequence 1.
Step 4: 4-Amino-5-hydroxymethyl-2-methylpyrimidine diphosphate + 4-Methyl-5-(2-phosphooxyethyl)thiazole => Thiamin monophosphate. 4-Amino-5-hydroxymethyl-2-methylpyrimidine diphosphate + 4-Methyl-5-(2-phosphooxyethyl)thiazole <=> Diphosphate + Thiamin monophosphate (R03223, EC 2.5.1.3). Catalysed by thiamine-phosphate pyrophosphorylase: E0W60_11780.

Further reactions
- Thiamin monophosphate => Thiamine. Thiamin monophosphate + H2O <=> Thiamine + Orthophosphate (R02135, EC 3.1.3.100). Catalysed by ribosome biogenesis GTPase / thiamine phosphate phosphatase: rsgA (E0W60_22835).
- Thiamin diphosphate => Thiamin monophosphate. Thiamin diphosphate + H2O <=> Thiamin monophosphate + Orthophosphate (R00615, EC 3.6.1.-). Catalysed by ribosome biogenesis GTPase / thiamine phosphate phosphatase: rsgA.
- Thiamin diphosphate => Thiamin triphosphate. Thiamin diphosphate + ADP <=> Thiamin triphosphate + AMP (R11319, EC 2.7.4.3). Catalysed by adenylate kinase: E0W60_13630.
- D-Glyceraldehyde 3-phosphate + Pyruvate => 1-Deoxy-D-xylulose 5-phosphate. Pyruvate + D-Glyceraldehyde 3-phosphate <=> 1-Deoxy-D-xylulose 5-phosphate + CO2 (R05636, EC 2.2.1.7). Catalysed by 1-deoxy-D-xylulose-5-phosphate synthase: E0W60_22915.
- [Enzyme]-cysteine + L-Cysteine => [Enzyme]-S-sulfanylcysteine. [Enzyme]-cysteine + L-Cysteine <=> [Enzyme]-S-sulfanylcysteine + L-Alanine (R07460, EC 2.8.1.7). Catalysed by cysteine desulfurase: E0W60_16040, E0W60_08670.

This pathway is Thiamine metabolism - Cupriavidus oxalaticus.
KEGG pathway cox00730
Class: Metabolism > Metabolism of cofactors and vitamins
